Glycerophospholipid metabolism in Sporofaciens musculi

Class: Membrane lipid metabolism. Proteins placed by automatic annotation (unreviewed entries).

Member: glycerol-3-phosphate dehydrogenase [NAD(P)(+)] (EC 1.1.1.94); glycerol-3-phosphate dehydrogenase (NAD(+)) (EC 1.1.1.8). Genes: gpsA (GN277_13600, A0A7X3SJI2)
  sn-glycerol 3-phosphate + NAD(+) = dihydroxyacetone phosphate + NADH + H(+) [RHEA:11092]
  sn-glycerol 3-phosphate + NADP(+) = dihydroxyacetone phosphate + NADPH + H(+) [RHEA:11096]
